Organism: Hoylesella timonensis CRIS 5C-B1. Proteins placed by automatic annotation (unreviewed entries).

Sub-pathway: L-serine from 3-phospho-D-glycerate
Step 2 of 3: phosphoserine transaminase (EC 2.6.1.52). Genes: serC (HMPREF9019_0176, D1W1J3)
  O-phospho-L-serine + 2-oxoglutarate = 3-phosphooxypyruvate + L-glutamate [RHEA:14329]
  4-(phosphooxy)-L-threonine + 2-oxoglutarate = (R)-3-hydroxy-2-oxo-4-phosphooxybutanoate + L-glutamate [RHEA:16573]

Pathway: L-serine biosynthesis (amino-acid biosynthesis) in Hoylesella timonensis CRIS 5C-B1.
